Protein biosynthesis > ribosome biogenesis > rRNA biosynthesis > RNA endonuclease (FCF1)
Glycine max, MapMan bin assignment (PLAZA 5.0)

Identifier: 17.1.1.7
Parent bin: Protein biosynthesis > ribosome biogenesis > rRNA biosynthesis

Genes assigned to this bin (4):
Glyma.03G254200, LOC100782798, LOC100792488, LOC100813838
